Pathway: Other glycan degradation - Sediminicola sp. YIK13
KEGG pathway syi00511
Organism: Sediminicola sp. YIK13 (Prokaryotes > Bacteria > Bacteroidota > Sediminicola)
The steps and any description are KEGG's general ones. This genome's genes are matched to them by orthology.
Class: Metabolism > Glycan biosynthesis and metabolism

Genes:
- SB49_07015: beta-N-acetylhexosaminidase [K12373; EC 3.2.1.52]
- SB49_14610: glycosylasparaginase [K01444; EC 3.5.1.26]
